1-deoxy-D-xylulose 5-phosphate biosynthesis in Camellia sinensis var. sinensis

Class: Metabolic intermediate biosynthesis. Proteins placed by automatic annotation (unreviewed entries).

Other members. Genes: TEA_011467 (A0A4S4DJG8), TEA_023512 (A0A4S4DYC8), TEA_019768 (A0A4S4EGW9), TEA_011604 (A0A4S4EMU9), TEA_023886 (A0A4S4F320)
